MapMan bin: Lipid metabolism > lipid degradation > glycerol metabolism > glycerol kinase
Species: Spirodela polyrhiza
Database: MapMan bin assignment (PLAZA 5.0)
Identifier: 5.7.4.2
Parent bin: Lipid metabolism > lipid degradation > glycerol metabolism

Genes assigned to this bin (1):
- Spipo0G0074700
